Gluconeogenesis in Enhydrobacter aerosaccus

Class: Carbohydrate biosynthesis. Proteins placed by automatic annotation (unreviewed entries).

Member: pyruvate, water dikinase (EC 2.7.9.2). Genes: SAMN02745126_04916 (A0A1T4SPR7)
  pyruvate + ATP + H2O = phosphoenolpyruvate + AMP + phosphate + 2 H(+) [RHEA:11364]
Member: triose-phosphate isomerase (EC 5.3.1.1). Genes: tpiA (SAMN02745126_01272, A0A1T4L0A7)
  D-glyceraldehyde 3-phosphate = dihydroxyacetone phosphate [RHEA:18585]
Member: phosphoenolpyruvate carboxykinase (ATP) (EC 4.1.1.49). Genes: pckA (SAMN02745126_01553, A0A1T4LHH6)
  oxaloacetate + ATP = phosphoenolpyruvate + ADP + CO2 [RHEA:18617]
